Pathway: Vitamin B6 metabolism - Pasteurella aerogenes
KEGG pathway paet00750
Organism: Pasteurella aerogenes (Prokaryotes > Bacteria > other Gammaproteobacteria > unclassified Pasteurellaceae)
The steps and any description are KEGG's general ones. This genome's genes are matched to them by orthology.
Class: Metabolism > Metabolism of cofactors and vitamins

Reactions:
  2-Oxo-3-hydroxy-4-phosphobutanoate <=> O-Phospho-4-hydroxy-L-threonine. O-Phospho-4-hydroxy-L-threonine + 2-Oxoglutarate <=> 2-Oxo-3-hydroxy-4-phosphobutanoate + L-Glutamate (R05085, EC 2.6.1.52). Catalysed by phosphoserine aminotransferase: serC (NCTC13378_00392).
  D-Ribose 5-phosphate + D-Glyceraldehyde 3-phosphate + L-Glutamine => Pyridoxal phosphate. D-Ribose 5-phosphate + D-Glyceraldehyde 3-phosphate + L-Glutamine <=> Pyridoxal phosphate + L-Glutamate + 3 H2O + Orthophosphate (R10089, EC 4.3.3.6). Catalysed by pyridoxal 5'-phosphate synthase pdxS subunit: pdxS (NCTC13378_00437); pyridoxal 5'-phosphate synthase pdxT subunit: pdxT (NCTC13378_00436).
  O-Phospho-4-hydroxy-L-threonine => 4-Hydroxy-L-threonine. O-Phospho-4-hydroxy-L-threonine + H2O <=> 4-Hydroxy-L-threonine + Orthophosphate (R05086, EC 4.2.3.1). Catalysed by threonine synthase: thrC (NCTC13378_00309).
  Pyridoxal => Pyridoxal phosphate. ATP + Pyridoxal <=> ADP + Pyridoxal phosphate (R00174, EC 2.7.1.35). Catalysed by pyridoxine kinase: pdxY (NCTC13378_01075).
  Pyridoxal phosphate => Pyridoxal. Pyridoxal phosphate + H2O <=> Pyridoxal + Orthophosphate (R00173, EC 3.1.3.74). Catalysed by pyridoxal phosphatase: ybhA_2 (NCTC13378_00908); sugar-phosphatase / pyridoxal phosphatase: cof (NCTC13378_01439).
  Pyridoxine => Pyridoxine phosphate. ATP + Pyridoxine <=> ADP + Pyridoxine phosphate (R01909, EC 2.7.1.35). Catalysed by pyridoxine kinase: pdxY.
  Pyridoxine phosphate => Pyridoxine. Pyridoxine + Orthophosphate <=> Pyridoxine phosphate + H2O (R01911, EC 3.1.3.74). Catalysed by sugar-phosphatase / pyridoxal phosphatase: cof.
  Pyridoxamine => Pyridoxamine phosphate. ATP + Pyridoxamine <=> ADP + Pyridoxamine phosphate (R02493, EC 2.7.1.35). Catalysed by pyridoxine kinase: pdxY.

Modules complete in this genome:
  Pyridoxal phosphate biosynthesis, R5P + glyceraldehyde-3P + glutamine => pyridoxal-P (M00916)
